Organism: Yersinia pestis. Proteins placed by automatic annotation (unreviewed entries).

Member: carnitine monooxygenase (EC 1.14.13.239). Genes: YPO2493 (A0A3N4BNY5)
  (R)-carnitine + NADPH + O2 + H(+) = (3R)-3-hydroxy-4-oxobutanoate + trimethylamine + NADP(+) + H2O [RHEA:55368]
  (R)-carnitine + NADH + O2 + H(+) = (3R)-3-hydroxy-4-oxobutanoate + trimethylamine + NAD(+) + H2O [RHEA:55396]
Member: carnitine monooxygenase (EC 1.14.13.239). Genes: hcaA11 (YP_2308, A0A0H2W5P6), YPO2492 (A0A3N4B064)
  (R)-carnitine + NADH + O2 + H(+) = (3R)-3-hydroxy-4-oxobutanoate + trimethylamine + NAD(+) + H2O [RHEA:55396]
  (R)-carnitine + NADPH + O2 + H(+) = (3R)-3-hydroxy-4-oxobutanoate + trimethylamine + NADP(+) + H2O [RHEA:55368]
Other members. Genes: hmp1 (YP_2307, A0AAP0VKW8)

Pathway: carnitine metabolism (amine and polyamine metabolism) in Yersinia pestis.
